Pathway: Glycerolipid metabolism - Thermoanaerobacterium saccharolyticum
KEGG pathway tsh00561
Organism: Thermoanaerobacterium saccharolyticum (Prokaryotes > Bacteria > Clostridia > Thermoanaerobacterium)
Derived from the reference map by orthology, which does not show that the pathway is active here.
Class: Metabolism > Lipid metabolism

Reactions
1-Acyl-sn-glycerol 3-phosphate => Phosphatidate. Phosphatidate + CoA <=> 1-Acyl-sn-glycerol 3-phosphate + Acyl-CoA (R02241, EC 2.3.1.51). Catalysed by 1-acyl-sn-glycerol-3-phosphate acyltransferase: Tsac_1876, Tsac_1068.
Glycerol => sn-Glycerol 3-phosphate. ATP + Glycerol <=> ADP + sn-Glycerol 3-phosphate (R00847, EC 2.7.1.30). Catalysed by glycerol kinase: Tsac_0494, Tsac_1204.
Acyl phosphate + sn-Glycerol 3-phosphate => 1-Acyl-sn-glycerol 3-phosphate. Acyl phosphate + sn-Glycerol 3-phosphate <=> 1-Acyl-sn-glycerol 3-phosphate + Orthophosphate (R12241, EC 2.3.1.275). Catalysed by acyl phosphate:glycerol-3-phosphate acyltransferase: Tsac_1595, Tsac_1198.
1,2-Diacyl-sn-glycerol => Phosphatidate. ATP + 1,2-Diacyl-sn-glycerol <=> ADP + Phosphatidate (R02240, EC 2.7.1.107). Catalysed by diacylglycerol kinase (ATP): Tsac_2045.
1,2-Diacyl-sn-glycerol => 3-D-Glucosyl-1,2-diacylglycerol. UDP-glucose + 1,2-Diacyl-sn-glycerol <=> UDP + 3-D-Glucosyl-1,2-diacylglycerol (R02689, EC 2.4.1.315). Catalysed by processive 1,2-diacylglycerol beta-glucosyltransferase: Tsac_0789.
3-D-Glucosyl-1,2-diacylglycerol => Diglucosyldiacylglycerol. 3-D-Glucosyl-1,2-diacylglycerol + UDP-glucose <=> Diglucosyldiacylglycerol + UDP (R04377, EC 2.4.1.315). Catalysed by processive 1,2-diacylglycerol beta-glucosyltransferase: Tsac_0789.
Digalactosyl-diacylglycerol => 1,2-Diacyl-3-beta-D-galactosyl-sn-glycerol. Digalactosyl-diacylglycerol + H2O <=> 1,2-Diacyl-3-beta-D-galactosyl-sn-glycerol + D-Galactose (R04470, EC 3.2.1.22). Catalysed by alpha-galactosidase: Tsac_0697.
Glycerone => Glycerone phosphate. Phosphoenolpyruvate + Glycerone <=> Pyruvate + Glycerone phosphate (R01012, EC 2.7.1.121). Catalysed by phosphoenolpyruvate---glycerone phosphotransferase subunit DhaK: Tsac_1209; phosphoenolpyruvate---glycerone phosphotransferase subunit DhaL: Tsac_1210; phosphoenolpyruvate---glycerone phosphotransferase subunit DhaM: Tsac_1211.
D-Glycerate => 2-Phospho-D-glycerate. D-Glycerate + ATP <=> 2-Phospho-D-glycerate + ADP (R08572, EC 2.7.1.165). Catalysed by glycerate 2-kinase: Tsac_0372.
Acyl-[acyl-carrier protein] => Acyl phosphate. Acyl-[acyl-carrier protein] + Orthophosphate <=> Acyl phosphate + Acyl-carrier protein (R12240, EC 2.3.1.274). Catalysed by phosphate acyltransferase: Tsac_1749.
